# Sulfur relay system - Thalassoporum mexicanum
KEGG pathway pseu04122
Organism: Thalassoporum mexicanum (Prokaryotes > Bacteria > Cyanobacteriota > Thalassoporum)
Derived from the reference map by orthology, which does not show that the pathway is active here.
Class: Genetic Information Processing > Folding, sorting and degradation

Ubiquitin and ubiquitin-like proteins (Ubls) are signalling messengers that control many cellular functions, such as cell proliferation, apoptosis, and DNA repair. It is suggested that Ub-protein modification evolved from prokaryotic sulfurtransfer systems. Molybdenum cofactor (Moco) and thiamin are sulfur-containing cofactors whose biosynthesis includes a key sulfur transfer step that uses unique sulfur carrier proteins, MoaD and ThiS. Ubiquitin, MoaD, and ThiS are all structurally related proteins whose C-termini are activated through adenylation by homologous E1-like enzymes. s2T biosynthesis may share similar chemistry with Moco and thiamin synthesis. In Saccharomyces cerevisiae, Urm1 and Uba4 function as part of a ubl protein conjugation system, though they have sequence homology to bacterial sulfur-transfer enzymes and the ability to function in sulfur transfer.

Interactions and regulation (reference wiring, genes placed by orthology):
* Pse7367_0888 [iscS]/Pse7367_0933 [iscS] activates Pse7367_2788 [TST]/Pse7367_3586 [TST]/Pse7367_3673 [TST].
* Pse7367_2974 [moaD]/Pse7367_3465 [moaD] binds Pse7367_1656 [moeZR].
* Pse7367_0888 [iscS]/Pse7367_0933 [iscS] activates Pse7367_1656 [moeZR].

Genes:
* Pse7367_0888: Cysteine desulfurase [K04487; EC 2.8.1.7]
* Pse7367_0933: Cysteine desulfurase [K04487; EC 2.8.1.7]
* Pse7367_2788: 3-mercaptopyruvate sulfurtransferase [K01011; EC 2.8.1.1, 2.8.1.2]
* Pse7367_3586: Rhodanese-like protein [K01011; EC 2.8.1.1, 2.8.1.2]
* Pse7367_3673: Rhodanese-like protein [K01011; EC 2.8.1.1, 2.8.1.2]
* Pse7367_1809: tRNA (5-methylaminomethyl-2-thiouridylate)-methyltransferase [K00566; EC 2.8.1.13]
* Pse7367_3376: cyclic pyranopterin monophosphate synthase subunit MoaA [K03639; EC 4.1.99.22]
* Pse7367_2974: thiamine S protein [K03636]
* Pse7367_3465: molybdopterin synthase subunit MoaD [K03636]
* Pse7367_1656: UBA/THIF-type NAD/FAD binding protein [K21147; EC 2.7.7.80, 2.7.7.-, 2.8.1.11, 2.8.1.-]
* Pse7367_0563: cyclic pyranopterin monophosphate synthase subunit MoaC [K03637; EC 4.6.1.17]
* Pse7367_2690: molybdenum cofactor synthesis domain protein [K03638; EC 2.7.7.75]
* Pse7367_3094: thiamine biosynthesis protein ThiS [K03154]
